Organism: Rattus norvegicus (translated from human by orthology)

Regulation collected from pathway and interaction resources:
- Myc (Myc proto-oncogene protein) inhibits [this gene product] [SPIKE; PMID 17093053]
- Signalling regulators without a cited paper, each activates [this gene product]: Ifng, Il6, Prf1, Tnf [Wang]
- Sp1 (Transcription factor Sp1) induces transcription of [this gene product] [ExTRI, TRRUST, DoRothEA confidence D; PMID 10701774, 14669984, 15736427, 17691867]
- Nfkb1 induces transcription of [this gene product] [RegNetwork, TRED, TRRUST, DoRothEA confidence A; PMID 15102937, 18598236]
- Rela induces transcription of [this gene product] [RegNetwork, TRED, TRRUST, DoRothEA confidence A; PMID 15102937, 18598236]
- Sp3 induces transcription of [this gene product] [ExTRI, RegNetwork, TRED, TRRUST, DoRothEA confidence A; PMID 10701774, 17691867]
- Usf2 induces transcription of [this gene product] [DoRothEA-A, ExTRI, HOCOMOCO, HTRI, HTRIdb, JASPAR, NTNU.Curated, ReMap, RegNetwork, TRED, TRRUST, DoRothEA confidence A; PMID 14669984, 15276216]
- A0A0G2JSI8 regulates transcription of [this gene product] [HTRIdb; PMID 20610535]
- Ets1 induces transcription of [this gene product] [ExTRI, NTNU.Curated, PAZAR, RegNetwork, TRED, TRRUST, DoRothEA confidence A; PMID 10701774]
- Ppara (Peroxisome proliferator-activated receptor alpha) induces transcription of [this gene product] [ExTRI, NTNU.Curated; PMID 23096928]
- Binding partners, no direction known: A0A8I6A0U3 [HPRD, SPIKE; PMID 10777578, 16189514]; A0A8I6AKE1 [HINT, HPRD, Lit-BM-17, SPIKE; PMID 10353845, 14503883, 20860624, 33961781, 9585570, 16189514]; Adamtsl4 [HPRD, Lit-BM-17, SPIKE; PMID 16364318]; Cst3 [BioGRID, HINT, HPRD, SPIKE; PMID 22693552, 11115496, 14503883, 1996959, 33961781, 7890620, 16713569]; Cst7 [HINT, HPRD, SPIKE; PMID 9632704, 9733783, 16189514]; Csta [HINT, HPRD, Lit-BM-17, SPIKE; PMID 10353845, 14503883, 20860624, 33961781, 9585570, 16189514]; Csta [HINT, HPRD, Lit-BM-17, SPIKE; PMID 10353845, 14503883, 20860624, 33961781, 9585570, 16189514]; Csta3 [HINT, HPRD, Lit-BM-17, SPIKE; PMID 10353845, 14503883, 20860624, 33961781, 9585570, 16189514]; Cstb [HINT, HPRD; PMID 11514663, 14503883]; Cstdc4 [HINT, HPRD, Lit-BM-17, SPIKE; PMID 10353845, 14503883, 20860624, 33961781, 9585570, 16189514]; [this gene product] [HINT, HPRD; PMID 11741472, 1868826, 21598397, 29227683, 7718586]; D3ZAJ1 [HINT, HPRD, Lit-BM-17, SPIKE; PMID 10353845, 14503883, 20860624, 33961781, 9585570, 16189514]; F1M861 [HINT, HPRD, Lit-BM-17, SPIKE; PMID 10353845, 14503883, 20860624, 33961781, 9585570, 16189514]; Mlh1 [IntAct, Lit-BM-17; PMID 20706999]; Rgs2 [HPRD, Lit-BM-17, SPIKE; PMID 16169070, 21900206]; S100a10 [HPRD, Lit-BM-17, SPIKE; PMID 10777578, 16189514]; Stfa2l1 [HINT, HPRD, Lit-BM-17, SPIKE; PMID 10353845, 14503883, 20860624, 33961781, 9585570, 16189514]; Stfa2l2 [HINT, HPRD, Lit-BM-17, SPIKE; PMID 10353845, 14503883, 20860624, 33961781, 9585570, 16189514]; Stfa3l1 [HINT, HPRD, Lit-BM-17, SPIKE; PMID 10353845, 14503883, 20860624, 33961781, 9585570, 16189514]

Target: Ctsb
Identifier: F7FAT8